Organism: Bernardetia litoralis DSM 6794, genome GCF_000265505.1 (Bacteroidota); 2 of 27 orthologous groups of one pathway present.

- PilF, Type IV pilus assembly pilotin PilF, contains TPR repeats (COG3063): FLELI_RS01435 (WP_014796242.1, 160 aa), FLELI_RS01810 (WP_014796312.1, 743 aa), FLELI_RS06485 (WP_157698919.1, 214 aa), FLELI_RS08510 (WP_014797595.1, 410 aa), FLELI_RS14390 (WP_014798714.1, 653 aa), FLELI_RS14840 (WP_157698975.1, 244 aa), FLELI_RS15510 (WP_014798925.1, 283 aa), FLELI_RS15795 (WP_014798976.1, 369 aa), FLELI_RS20295 (WP_014796703.1, 258 aa)
- PilJ, PilJ domain of type IV pilus chemoreceptor PilJ (COG6004): FLELI_RS19480 (WP_014799693.1, 1334 aa)
Not found in this genome: EpsS (COG6003), FimT (COG4970), GspC (COG3031), GspD (COG1450), GspE (COG2804), GspF (COG1459), GspL (COG4972), GspM (COG3166), GspN (COG6001), GspO (COG1989), GspO (COG2165), GspS (COG6002), ComE (COG4796), PulJ (COG4795), PilO (COG3167), FimV (COG3170), PilA (COG4969), PilE (COG4968), PilT (COG2805), PilV (COG4967), PilW (COG4966), PilX (COG4726), PilY1 (COG3419), PilX2 (COG6006), PilY2 (COG6005)

Pathway or system: Type II secretion/Type IV pili.
